Lipid metabolism > glycerolipid biosynthesis > phosphatidate > mitochondrial lysophosphatidate biosynthesis > glycerol-3-phosphate acyltransferase (GPAT1-3)
Helianthus annuus, MapMan bin assignment (PLAZA 5.0)

Identifier: 5.2.1.3.1
Parent bin: Lipid metabolism > glycerolipid biosynthesis > phosphatidate > mitochondrial lysophosphatidate biosynthesis

Genes assigned to this bin (5):
HanXRQChr10g0284681, HanXRQChr10g0284711, HanXRQChr14g0455271, HanXRQChr15g0465081, HanXRQChr15g0482551
